Prephenate biosynthesis in Atlanticothrix silvestris CENA357

Class: Metabolic intermediate biosynthesis. Proteins placed by automatic annotation (unreviewed entries).

Sub-pathway: prephenate from chorismate
Step 1 of 1: chorismate mutase (EC 5.4.99.5). Genes: aroH (I8751_14940, A0A8J7L2Z0), aroH (I8751_29270, A0A8J7L5T5)
  chorismate = prephenate [RHEA:13897]
